Pathway: Glycerophospholipid metabolism - Dyella thiooxydans
KEGG pathway dtx00564
Organism: Dyella thiooxydans (Prokaryotes > Bacteria > other Gammaproteobacteria > Dyella)
The steps and any description are KEGG's general ones. This genome's genes are matched to them by orthology.
Class: Metabolism > Lipid metabolism

Phosphatidylethanolamine (PE) biosynthesis, PA => PS => PE (module M00093, complete in this genome):
Step 1: Phosphatidate => CDP-diacylglycerol. CTP + Phosphatidate <=> Diphosphate + CDP-diacylglycerol (R01799, EC 2.7.7.41). Catalysed by phosphatidate cytidylyltransferase: ATSB10_18720.
Step 2: CDP-diacylglycerol => Phosphatidylserine. CDP-diacylglycerol + L-Serine <=> CMP + Phosphatidylserine (R01800, EC 2.7.8.8). Catalysed by CDP-diacylglycerol---serine O-phosphatidyltransferase: ATSB10_26630; CDP-diacylglycerol---serine O-phosphatidyltransferase: ATSB10_37550.
Step 3: Phosphatidylserine => Phosphatidylethanolamine. Phosphatidylserine <=> Phosphatidylethanolamine + CO2 (R02055, EC 4.1.1.65). Catalysed by phosphatidylserine decarboxylase: ATSB10_03290.

Further reactions:
1,2-Diacyl-sn-glycerol => Phosphatidate. ATP + 1,2-Diacyl-sn-glycerol <=> ADP + Phosphatidate (R02240, EC 2.7.1.107). Catalysed by diacylglycerol kinase (ATP): ATSB10_21370.
Phosphatidylcholine => Choline phosphate + 1,2-Diacyl-sn-glycerol. Phosphatidylcholine + H2O <=> 1,2-Diacyl-sn-glycerol + Choline phosphate (R01312, EC 3.1.4.3). Catalysed by phospholipase C: ATSB10_34810.
Phosphatidylcholine => 1-Acyl-sn-glycero-3-phosphocholine. Phosphatidylcholine + H2O <=> 1-Acyl-sn-glycero-3-phosphocholine + Fatty acid (R01315, EC 3.1.1.4). Catalysed by phospholipase A1/A2: ATSB10_13040.
Phosphatidylcholine => 2-Acyl-sn-glycero-3-phosphocholine. Phosphatidylcholine + H2O <=> 2-Acyl-sn-glycero-3-phosphocholine + Fatty acid (R01316, EC 3.1.1.32). Catalysed by phospholipase A1/A2: ATSB10_13040.
sn-Glycero-3-phosphocholine => sn-Glycerol 3-phosphate + Choline. sn-Glycero-3-phosphocholine + H2O <=> Choline + sn-Glycerol 3-phosphate (R01030, EC 3.1.4.46). Catalysed by glycerophosphoryl diester phosphodiesterase: ATSB10_31440.
sn-Glycerol 3-phosphate <=> Glycerone phosphate. sn-Glycerol 3-phosphate + NAD+ <=> Glycerone phosphate + NADH + H+ (R00842, EC 1.1.1.94). Catalysed by glycerol-3-phosphate dehydrogenase (NAD(P)+): ATSB10_26110.
sn-Glycerol 3-phosphate <=> Glycerone phosphate. sn-Glycerol 3-phosphate + NADP+ <=> Glycerone phosphate + NADPH + H+ (R00844, EC 1.1.1.94). Catalysed by glycerol-3-phosphate dehydrogenase (NAD(P)+): ATSB10_26110.
sn-Glycerol 3-phosphate => 1-Acyl-sn-glycerol 3-phosphate. sn-Glycerol 3-phosphate + Acyl-CoA <=> 1-Acyl-sn-glycerol 3-phosphate + CoA (R00851, EC 2.3.1.15). Catalysed by glycerol-3-phosphate O-acyltransferase: ATSB10_26370.
sn-Glycerol 3-phosphate => 1-Acyl-sn-glycerol 3-phosphate. Acyl phosphate + sn-Glycerol 3-phosphate <=> 1-Acyl-sn-glycerol 3-phosphate + Orthophosphate (R12241, EC 2.3.1.275). Catalysed by acyl phosphate:glycerol-3-phosphate acyltransferase: ATSB10_14240.
Phosphatidylserine => 2-Acyl-sn-glycero-3-phosphoserine. Phosphatidylserine + H2O <=> 2-Acyl-sn-glycero-3-phosphoserine + Fatty acid (R04034, EC 3.1.1.32). Catalysed by phospholipase A1/A2: ATSB10_13040.
Phosphatidylethanolamine => Ethanolamine phosphate + 1,2-Diacyl-sn-glycerol. Phosphatidylethanolamine + H2O <=> 1,2-Diacyl-sn-glycerol + Ethanolamine phosphate (R02052, EC 3.1.4.3). Catalysed by phospholipase C: ATSB10_34810.
Phosphatidylethanolamine => 1-Acyl-sn-glycero-3-phosphoethanolamine. Phosphatidylethanolamine + H2O <=> 1-Acyl-sn-glycero-3-phosphoethanolamine + Fatty acid (R02053, EC 3.1.1.4). Catalysed by phospholipase A1/A2: ATSB10_13040.
sn-Glycero-3-phosphoethanolamine => Ethanolamine + sn-Glycerol 3-phosphate. sn-Glycero-3-phosphoethanolamine + H2O <=> Ethanolamine + sn-Glycerol 3-phosphate (R01470, EC 3.1.4.46). Catalysed by glycerophosphoryl diester phosphodiesterase: ATSB10_31440.
Phosphatidylethanolamine => 2-Acyl-sn-glycero-3-phosphoethanolamine. Phosphatidylethanolamine + H2O <=> 2-Acyl-sn-glycero-3-phosphoethanolamine + Fatty acid (R02054, EC 3.1.1.32). Catalysed by phospholipase A1/A2: ATSB10_13040.
CDP-diacylglycerol => Phosphatidate. CDP-diacylglycerol + H2O <=> CMP + Phosphatidate (R01797, EC 3.6.1.26). Catalysed by CDP-diacylglycerol pyrophosphatase: ATSB10_01550.
CDP-diacylglycerol => Phosphatidylglycerophosphate. CDP-diacylglycerol + sn-Glycerol 3-phosphate <=> CMP + Phosphatidylglycerophosphate (R01801, EC 2.7.8.5). Catalysed by CDP-diacylglycerol---glycerol-3-phosphate 3-phosphatidyltransferase: ATSB10_06670.
Phosphatidylglycerophosphate => Phosphatidylglycerol. Phosphatidylglycerophosphate + H2O <=> Phosphatidylglycerol + Orthophosphate (R02029, EC 3.1.3.27). Catalysed by phosphatidylglycerophosphatase A: ATSB10_21820.
Phosphatidylglycerol => 1,2-Diacyl-sn-glycerol + 1,2-Diacyl-sn-glycerol. Phosphatidylglycerol + H2O <=> 1,2-Diacyl-sn-glycerol + sn-Glycerol 3-phosphate (R02027, EC 3.1.4.3). Catalysed by phospholipase C: ATSB10_34810.
Phosphatidylglycerol => Cardiolipin. 2 Phosphatidylglycerol <=> Cardiolipin + Glycerol (R07390, EC 2.7.8.-). Catalysed by cardiolipin synthase A/B: ATSB10_08690, ATSB10_35150.
Phosphatidylglycerol => Cardiolipin. Phosphatidylglycerol + Phosphatidylethanolamine <=> Cardiolipin + Ethanolamine (R11062, EC 2.7.8.-). Catalysed by cardiolipin synthase C: ATSB10_13920, ATSB10_30510.

Modules complete in this genome:
Phosphatidylethanolamine (PE) biosynthesis, PA => PS => PE (M00093)
